Organism: Pan troglodytes
Source: TargetScanHuman 8.0
Method: default predictions from seed matches in 3' UTRs; a lower score predicts stronger repression; sites lie in this species' sequence aligned to the human 3' UTR, and genes are matched by the human symbol

Cumulative weighted context++ score -0.4 or lower (58):
- AC068987.1
- ARHGAP29 (Rho GTPase activating protein 29)
- ARMC8 (armadillo repeat containing 8)
- C1D (C1D nuclear receptor corepressor)
- C1H1orf50 (chromosome 1 C1orf50 homolog)
- C1orf216
- C5orf24
- C8orf44-SGK3
- CALHM4 (calcium homeostasis modulator family member 4)
- CARTPT (CART prepropeptide)
- CD274 (CD274 molecule)
- CDKN1B (cyclin dependent kinase inhibitor 1B)
- CFTR (CF transmembrane conductance regulator)
- CLLU1 (chronic lymphocytic leukemia up-regulated 1)
- CRELD1 (cysteine rich with EGF like domains 1)
- CUL1 (cullin 1)
- DCAF12 (DDB1 and CUL4 associated factor 12)
- DCP1A (decapping mRNA 1A)
- DKFZP779J2370
- EIF4ENIF1 (eukaryotic translation initiation factor 4E nuclear import factor 1)
- FOXJ3 (forkhead box J3)
- GXYLT1 (glucoside xylosyltransferase 1)
- H3F3A
- HS3ST5 (heparan sulfate-glucosamine 3-sulfotransferase 5)
- HUNK (hormonally up-regulated Neu-associated kinase)
- IRX3 (iroquois homeobox 3)
- ITGA6 (integrin subunit alpha 6)
- KAZN (kazrin, periplakin interacting protein)
- KLF7 (KLF transcription factor 7)
- LEMD3 (LEM domain containing 3)
- LHX9 (LIM homeobox 9)
- MADD (MAP kinase activating death domain)
- METAP1 (methionyl aminopeptidase 1)
- MTF1 (metal regulatory transcription factor 1)
- NRF1 (nuclear respiratory factor 1)
- OCLM
- OCLN (occludin)
- PDIA4 (protein disulfide isomerase family A member 4)
- PITX2 (paired like homeodomain 2)
- PNO1 (partner of NOB1 homolog)
- POC1B-GALNT4
- PRRT1 (proline rich transmembrane protein 1)
- PTMA (prothymosin alpha)
- PUM2 (pumilio RNA binding family member 2)
- RASSF8 (Ras association domain family member 8)
- RNF144B (ring finger protein 144B)
- RNF38 (ring finger protein 38)
- SEC23IP (SEC23 interacting protein)
- SGK3 (serum/glucocorticoid regulated kinase family member 3)
- SLC36A1 (solute carrier family 36 member 1)
- SLC6A15 (solute carrier family 6 member 15)
- SLC6A19 (solute carrier family 6 member 19)
- STARD7 (StAR related lipid transfer domain containing 7)
- TRAPPC2 (trafficking protein particle complex subunit 2)
- WBP1L (WW domain binding protein 1 like)
- XIAP (X-linked inhibitor of apoptosis)
- XKR4 (XK related 4)
- ZFP36L1 (ZFP36 ring finger protein like 1)

Score from -0.4 to -0.2 (181):
ABRAXAS2, ACTR1A, ADAMTS5, ADARB1, AK2, AKAP6, ANAPC16, APEX1, APOOL, ARHGEF10L, ARID4B, ATL2, ATP6V1G1, B4GALT6, BCL2L1, BHLHB9, C10orf107, C15orf57, C16orf72, C17orf102, C1orf147, C1QL3, C1R, C21orf91, C6orf106,
C6orf62, C8orf37, CAMK2N1, CAMK2N2, CAMTA1, CDON, CELF1, CENPV, COL13A1, CPEB1, CUL4A, DELE1, DERL2, DIS3, DNAJB9, DNAJC6, DOK6, E2F6, EMC7, EPB41, EPS15, ERGIC1, ERN1, ESRP1, FAM133B,
FBXO30, FBXO32, FHIP2A, FUT8, GAD2, GAN, GNGT1, GPR85, HEATR5A, HNRNPK, HOXC6, HOXD11, HSDL1, IPO5, ITCH, JAG1, KCNB1, KCTD10, KDM6B, KHDC4, KIF2A, KLHDC8A, KLHL24, LASP1, LCOR,
LHFPL2, LMX1A, LRP12, LRP8, MAP3K7, MARCHF3, MBD1, MCTS1, MDP1, MINAR1, MIP, MRFAP1, MTFR1L, MTHFD1L, MVB12B, MXI1, MYCBP, NAA15, NCOA6, NDFIP1, NECTIN4, NEK3, NELFA, NFATC2IP, NKRF,
NPTXR, NR6A1, NUP153, NUS1, NXPH2, OPN3, OTULIN, OTX2, PCF11, PDE7A, PEX14, PHF6, PKIA, PLEKHB2, PNPLA2, POC1B, PPP3R1, PRKCD, PRKD1, PRPS1, PRR7, PSMB5, PSME3IP1, RABGAP1L, RBM18,
RBMS1, RDX, REL, RGMA, RNF115, RNF145, RNF217, RSBN1, SELE, SERBP1, SFXN5, SGO1, SHISAL1, SKAP2, SLC24A2, SLC30A2, SLC35A1, SLC4A10, SLC6A8, SLTM, SRSF1, ST8SIA3, STK35, STOX2, STX16,
SUMF1, SYT11, SYT13, TAPT1, TCF15, TCF7L2, TFCP2, TIMCC, TMED2, TMEM106B, TMEM201, TMUB2, TMX1, TRIP12, TSLIG3A, TTLL7, UBE2B, UBE2D2, UBE2H, UBP1, UBXN10, ULK1, VGLL2, WDR37, WT1,
YY1, ZER1, ZFX, ZMAT3, ZNF148, ZNF580

Score weaker than -0.2, or not scored (398):
AAGAB AASS ABCA9 ABCD2 ABHD16B ACER2 ACVR2B ADAM11 ADGRG1 ADGRG3 ADPRHL1 AGO1 AHCY AKAP5 AKT2 AL161915.1 ANKRD28 ANKRD52 ARHGAP21 ARHGAP26 ARID1A ARK2C ARNT ARRB1 ATP8A2
AXIN1 AZIN1 BAZ2A BAZ2B BBIP1 BCAT1 BEND3 BMPR2 BNC2 BTBD7 C11orf48 C12orf68 C14orf142 C20orf112 C20orf194 C22orf29 C2CD2L C6H6orf89 CA12 CACNA1C CACNA1I CACNA2D1 CACNA2D2 CADM1 CAND1
CAPN5 CAPZB CBX8 CCDC117 CCDC6 CCND3 CCNG2 CCNK CCNT2 CD83 CDYL2 CELF2 CEP135 CERT1 CHD7 CHRM3 CHUK CIAPIN1 CLCN6 CNOT6L CNOT7 CNPPD1 COPS8 COX7B CPEB4
CPSF6 CRB3 CSE1L CSRNP3 CTCF CXCR5 CYRIA DDX52 DIAPH2 DIP2A DLD DLGAP2 DLGAP4 DMTN DNAH5 DNAJB1 DNAJB14 DNAJC10 DNAJC28 DOK1 DPY19L1 DPYSL5 DTX3L DUSP6 DUSP7
EDNRB EGR2 EIF3A EIF4E EIF4EBP2 EIF5B ELOVL6 ENAH ENPEP ENTPD4 EP300 EXT2 EYA4 FAM19A1 FAM53C FAXC FBXO40 FCHSD1 FGF10 FGFR1 FHDC1 FIGN FLNC FMN1 FOXK2
FOXP1 FRMD3 FUBP1 FZD4 G3BP1 G6PC3 GABRE GABRR2 GARRE1 GATAD2A GDAP1L1 GFI1 GJA9 GLG1 GLYR1 GOLPH3L GOSR1 GPCPD1 GPR173 GPR61 GPR75 GPRIN3 GRIA1 GRSF1 GSPT1
GXYLT2 HARBI1 HAT1 HEPACAM HIVEP3 HP1BP3 HS2ST1 HSPA2 IDE IGF1 IGFBPL1 IKZF2 INAFM1 ING2 INHBA INTS12 ISL2 ISX ITGA1 JAZF1 JCAD JMJD1C KAT2A KAT6A KCMF1
KCNA6 KCNK3 KCNN3 KCTD16 KDM5A KIFC3 KLHL9 KLK10 KMT2A KMT2D KMT2E KPNA4 KPNB1 LAMC1 LARP4 LARS2 LHX1 LIN7A LPP LPPR5 LRRC28 LSAMP LZIC MACF1 MACROH2A1
MAP1A MBD2 MBNL3 MED13L MFF MGAT5 MMP16 MPRIP MSH3 MSI2 MSL1 MSRB3 MTDH MTF2 MTMR3 MYBL1 MYLK MYOCD MYORG NABP2 NAPB NAPRT NBEA NCOA1 NEDD4
NEGR1 NETO1 NFE2L1 NFIB NFU1 NKX2-2 NOL8 NOX5 NPAS3 NPEPPS NR2F2 NR3C1 NRK NRP2 NSD1 OAZ2 OCIAD2 OCRL ORAI1 ORMDL3 OSER1 OSGIN2 P2RY2 P2RY6 PAIP2B
PAK3 PANK2 PARP8 PCDH1 PCDH10 PCDH11Y PCDH12 PDE10A PDE4D PDGFRA PHC1 PHF21A PIP4K2B PIP5KL1 PIWIL2 PKIG PLCB1 PLEKHH2 PLXNC1 PMF1-BGLAP PNP PNRC1 PPARGC1A PPARGC1B PPM1A
PPP1R12A PPP1R9A PREX1 PRKAA2 PSKH1 PTGR3 PTPRB PURB PXDN PYGO1 RAB39B RAB3C RALGPS2 RANBP2 RASA1 RASD1 RASL10B RBPMS REEP1 RETREG2 RFC1 RFX3 RIPPLY1 RNF150 RNF19B
RP11-480I12.4 RPGRIP1L RPS6KA3 RRM2B RSPO1 RUNX1T1 S1PR1 SARM1 SCAI SEC16B SEMA3D SEPTIN11 SETBP1 SHE SLC35H1 SLC6A1 SMARCA5 SNX9 SP1 SPICE1 SPPL3 SPRED1 SPSB4 SRGAP2 SRGAP3
SRPK2 SSTR3 ST6GALNAC5 ST8SIA4 STAU2 STRN4 SUSD6 SV2A SV2C SVOP TANC2 TASOR TBL1X TBX6 TCF12 TEAD1 TFEB THAP6 THBS1 TIGD2 TM9SF3 TMCC3 TMED7 TMEM132B TMEM179
TMEM239 TMEM33 TNRC18 TNS4 TRMT6 TSKU TTBK2 TXK UBASH3B UBE2E3 UBE2K UBE2O UBN2 UCN2 ULK2 UPF1 UQCC1 USP13 USP15 USP49 VANGL2 VCPIP1 VEGFA VPS13B VPS18
WDR41 WNT10B XPO4 XRCC5 YME1L1 YPEL1 ZBTB4 ZBTB8B ZDHHC14 ZDHHC9 ZEB2 ZFAND4 ZNF19 ZNF24 ZNF292 ZNF324 ZNF341 ZNF516 ZNF570 ZNF704 ZRANB1 ZSWIM5 ZZZ3

microRNA family: miR-377 (seed UCACACA)
Members: ptr-miR-377 AUCACACAAAGGCAACUUUUGU
